A KEGG organism pathway
Organism: Stenotrophomonas aracearum (Prokaryotes > Bacteria > other Gammaproteobacteria > Stenotrophomonas)
Derived from the reference map by orthology, which does not show that the pathway is active here.
Only part of this genome's gene assignments is listed here.

Genes:
- ligD (PDM28_00415): bifunctional non-homologous end joining protein LigD [K01971; EC 6.5.1.1]
- ligD (PDM28_04585): bifunctional non-homologous end joining protein LigD [K01971; EC 6.5.1.1]

The pathway described above: Non-homologous end-joining - Stenotrophomonas aracearum
KEGG pathway sarc03450
Class: Genetic Information Processing > Replication and repair
